# Lysine biosynthesis - Deinococcus rubellus
KEGG pathway drb00300
Organism: Deinococcus rubellus (Prokaryotes > Bacteria > Deinococcota > Deinococcus)
Genes are placed on KEGG's reference pathway by orthology. The organism may not use every step.
Class: Metabolism > Amino acid metabolism

## Lysine biosynthesis, mediated by LysW, 2-aminoadipate => lysine (module M00031, complete in this genome)
(1) L-2-Aminoadipate => LysW-gamma-L-alpha-aminoadipate. L-2-Aminoadipate + alpha-Aminoadipate carrier protein LysW + ATP <=> LysW-gamma-L-alpha-aminoadipate + ADP + Orthophosphate (R09775, EC 6.3.2.43). Catalysed by [lysine-biosynthesis-protein LysW]---L-2-aminoadipate ligase: lysX (N0D28_11275).
(2) LysW-gamma-L-alpha-aminoadipate => LysW-gamma-L-alpha-aminoadipyl 6-phosphate. LysW-gamma-L-alpha-aminoadipate + ATP <=> LysW-gamma-L-alpha-aminoadipyl 6-phosphate + ADP (R09776, EC 2.7.2.17). Catalysed by [amino group carrier protein]-L-2-aminoadipate/L-glutamate 6-kinase: N0D28_08050.
(3) LysW-gamma-L-alpha-aminoadipyl 6-phosphate => LysW-gamma-L-alpha-aminoadipate 6-semialdehyde. LysW-gamma-L-alpha-aminoadipyl 6-phosphate + NADPH + H+ <=> LysW-gamma-L-alpha-aminoadipate 6-semialdehyde + NADP+ + Orthophosphate (R09777, EC 1.2.1.103). Catalysed by [amino group carrier protein]-6-phospho-L-2-aminoadipate/5-phospho-L-glutamate reductase: argC (N0D28_07415).
(4) LysW-gamma-L-alpha-aminoadipate 6-semialdehyde => LysW-gamma-L-lysine. LysW-gamma-L-alpha-aminoadipate 6-semialdehyde + L-Glutamate <=> LysW-gamma-L-lysine + 2-Oxoglutarate (R09778, EC 2.6.1.118). Catalysed by [amino-group carrier protein]-gamma-(L-lysyl/L-ornithyl)-L-glutamate aminotransferase: N0D28_04900.
(5) LysW-gamma-L-lysine => L-Lysine. LysW-gamma-L-lysine + H2O <=> L-Lysine + alpha-Aminoadipate carrier protein LysW (R09779, EC 3.5.1.130). Catalysed by [amino group carrier protein]-lysine/ornithine hydrolase: N0D28_14515.

## Lysine biosynthesis, 2-oxoglutarate => 2-oxoadipate (module M00433, complete in this genome)
(1) 2-Oxoglutarate + Acetyl-CoA => (R)-2-Hydroxybutane-1,2,4-tricarboxylate. Acetyl-CoA + H2O + 2-Oxoglutarate <=> (R)-2-Hydroxybutane-1,2,4-tricarboxylate + CoA (R00271, EC 2.3.3.14). Catalysed by homocitrate synthase: lysS (N0D28_09395).
(2) (R)-2-Hydroxybutane-1,2,4-tricarboxylate <=> (Z)-But-1-ene-1,2,4-tricarboxylate. (R)-2-Hydroxybutane-1,2,4-tricarboxylate <=> (Z)-But-1-ene-1,2,4-tricarboxylate + H2O (R03444, EC 4.2.1.114). Catalysed by methanogen homoaconitase large subunit: N0D28_07410; methanogen homoaconitase small subunit: N0D28_11260.
(3) (Z)-But-1-ene-1,2,4-tricarboxylate <=> Homoisocitrate. Homoisocitrate <=> (Z)-But-1-ene-1,2,4-tricarboxylate + H2O (R04371, EC 4.2.1.114). Catalysed by methanogen homoaconitase large subunit: N0D28_07410; methanogen homoaconitase small subunit: N0D28_11260.
  Alternative to steps 2-3: (R)-2-Hydroxybutane-1,2,4-tricarboxylate <=> Homoisocitrate (R09720, EC 4.2.1.114). Catalysed by methanogen homoaconitase large subunit: N0D28_07410; methanogen homoaconitase small subunit: N0D28_11260.
(4) Homoisocitrate <=> 2-Oxoadipate. Homoisocitrate + NAD+ <=> 2-Oxoadipate + CO2 + NADH + H+ (R01934, EC 1.1.1.87). Catalysed by homoisocitrate dehydrogenase: N0D28_12770.

## Further reactions
  2-Oxoadipate <=> L-2-Aminoadipate. L-2-Aminoadipate + 2-Oxoglutarate <=> 2-Oxoadipate + L-Glutamate (R01939, EC 2.6.1.39). Catalysed by 2-aminoadipate transaminase: N0D28_06365.
  L-Aspartate => 4-Phospho-L-aspartate. ATP + L-Aspartate <=> ADP + 4-Phospho-L-aspartate (R00480, EC 2.7.2.4). Catalysed by aspartate kinase: N0D28_09835.
  4-Phospho-L-aspartate => L-Aspartate 4-semialdehyde. L-Aspartate 4-semialdehyde + Orthophosphate + NADP+ <=> 4-Phospho-L-aspartate + NADPH + H+ (R02291, EC 1.2.1.11). Catalysed by aspartate-semialdehyde dehydrogenase: N0D28_11540.
  meso-2,6-Diaminoheptanedioate => L-Lysine. meso-2,6-Diaminoheptanedioate <=> L-Lysine + CO2 (R00451, EC 4.1.1.20). Catalysed by diaminopimelate decarboxylase: lysA (N0D28_07935).
  N-Succinyl-2-L-amino-6-oxoheptanedioate <=> N-Succinyl-LL-2,6-diaminoheptanedioate. N-Succinyl-LL-2,6-diaminoheptanedioate + 2-Oxoglutarate <=> N-Succinyl-2-L-amino-6-oxoheptanedioate + L-Glutamate (R04475, EC 2.6.1.17). Catalysed by N-succinyldiaminopimelate aminotransferase: N0D28_10600.
  meso-2,6-Diaminoheptanedioate => UDP-N-acetylmuramoyl-L-alanyl-gamma-D-glutamyl-meso-2,6-diaminopimelate. ATP + UDP-N-acetylmuramoyl-L-alanyl-D-glutamate + meso-2,6-Diaminoheptanedioate <=> ADP + Orthophosphate + UDP-N-acetylmuramoyl-L-alanyl-gamma-D-glutamyl-meso-2,6-diaminopimelate (R02788, EC 6.3.2.13). Catalysed by UDP-N-acetylmuramoyl-L-alanyl-D-glutamate--2,6-diaminopimelate ligase: N0D28_00940.
  UDP-N-acetylmuramoyl-L-alanyl-gamma-D-glutamyl-meso-2,6-diaminopimelate => UDP-N-acetylmuramoyl-L-alanyl-D-glutamyl-6-carboxy-L-lysyl-D-alanyl-D-alanine. ATP + UDP-N-acetylmuramoyl-L-alanyl-gamma-D-glutamyl-meso-2,6-diaminopimelate + D-Alanyl-D-alanine <=> ADP + Orthophosphate + UDP-N-acetylmuramoyl-L-alanyl-D-glutamyl-6-carboxy-L-lysyl-D-alanyl-D-alanine (R04617, EC 6.3.2.10). Catalysed by UDP-N-acetylmuramoyl-tripeptide--D-alanyl-D-alanine ligase: murF (N0D28_09145).
  L-Homoserine <=> L-Aspartate 4-semialdehyde. L-Homoserine + NAD+ <=> L-Aspartate 4-semialdehyde + NADH + H+ (R01773, EC 1.1.1.3). Catalysed by homoserine dehydrogenase: N0D28_10180.
  L-Homoserine <=> L-Aspartate 4-semialdehyde. L-Homoserine + NADP+ <=> L-Aspartate 4-semialdehyde + NADPH + H+ (R01775, EC 1.1.1.3). Catalysed by homoserine dehydrogenase: N0D28_10180.

## Other genes on the map
  lysW (N0D28_11270): lysine biosynthesis protein LysW [K05826]

## Modules complete in this genome
  Lysine biosynthesis, mediated by LysW, 2-aminoadipate => lysine (M00031)
  Lysine biosynthesis, 2-oxoglutarate => 2-oxoadipate (M00433)
